L-proline biosynthesis in Streptomyces himastatinicus ATCC 53653

Class: Amino-acid biosynthesis. Proteins placed by automatic annotation (unreviewed entries).

Sub-pathway: L-glutamate 5-semialdehyde from L-glutamate
Step 1 of 2: glutamate 5-kinase (EC 2.7.2.11). Genes: proB (SSOG_05865, D9WRN1)
  L-glutamate + ATP = L-glutamyl 5-phosphate + ADP [RHEA:14877]
Step 2 of 2: glutamate-5-semialdehyde dehydrogenase (EC 1.2.1.41). Genes: proA (SSOG_05867, D9WRN3)
  L-glutamate 5-semialdehyde + phosphate + NADP(+) = L-glutamyl 5-phosphate + NADPH + H(+) [RHEA:19541]

Sub-pathway: L-proline from L-glutamate 5-semialdehyde
Step 1 of 1: pyrroline-5-carboxylate reductase (EC 1.5.1.2). Genes: proC (SSOG_03952, D9WSW3)
  L-proline + NAD(+) = (S)-1-pyrroline-5-carboxylate + NADH + 2 H(+) [RHEA:14105]
  L-proline + NADP(+) = (S)-1-pyrroline-5-carboxylate + NADPH + 2 H(+) [RHEA:14109]

Not placed at a step:
Other members. Genes: SSOG_00318 (D9W9B8), SSOG_05053 (D9WGF1)
